Menaquinone biosynthesis in Urechidicola croceus LPB0138

Genome GCF_001761325.1 (Bacteroidota); 8 of 12 orthologous groups present.

- MenF, Isochorismate synthase (COG1169; EC 5.4.4.2): LPB138_RS00465 (WP_070235379.1, 351 aa)
  chorismate = isochorismate
- MenD, 2-succinyl-5-enolpyruvyl-6-hydroxy-3-cyclohexene-1-carboxylate synthase (COG1165; EC 2.2.1.9): LPB138_RS00475 (WP_070235381.1, 551 aa)
  isochorismate + 2-oxoglutarate + H(+) = 5-enolpyruvoyl-6-hydroxy-2-succinyl-cyclohex-3-ene-1-carboxylate + CO2
- MenH, 2-succinyl-6-hydroxy-2,4-cyclohexadiene-1-carboxylate synthase (COG0596; EC 4.2.99.20): LPB138_RS00460 (WP_070235378.1, 285 aa), LPB138_RS08085 (WP_070236779.1, 255 aa), LPB138_RS10300 (WP_070237210.1, 280 aa), LPB138_RS10555 (WP_070237255.1, 350 aa), LPB138_RS11425 (WP_070237412.1, 306 aa), LPB138_RS11955 (WP_070237506.1, 259 aa), LPB138_RS13385 (WP_070237771.1, 254 aa)
  5-enolpyruvoyl-6-hydroxy-2-succinyl-cyclohex-3-ene-1-carboxylate = (1R,6R)-6-hydroxy-2-succinyl-cyclohexa-2,4-diene-1-carboxylate + pyruvate
- MenE/FadK, O-succinylbenzoic acid-CoA ligase (COG0318; EC 6.2.1.26): LPB138_RS05875 (WP_197505871.1, 342 aa)
  2-succinylbenzoate + ATP + CoA = 2-succinylbenzoyl-CoA + AMP + diphosphate
- MenB, 1,4-dihydroxy-2-naphthoyl-CoA synthase (COG0447; EC 4.1.3.36): LPB138_RS00495 (WP_070235385.1, 279 aa)
  2-succinylbenzoyl-CoA + H(+) = 1,4-dihydroxy-2-naphthoyl-CoA + H2O
- FadM, 1,4-dihydroxy-2-naphthoyl-CoA hydrolase (COG0824; EC 3.1.2.28): LPB138_RS06930 (WP_070236565.1, 131 aa), LPB138_RS07150 (WP_070236606.1, 149 aa), LPB138_RS12770 (WP_070237658.1, 158 aa), LPB138_RS15195 (WP_070238111.1, 135 aa)
  1,4-dihydroxy-2-naphthoyl-CoA + H2O = 1,4-dihydroxy-2-naphthoate + CoA + H(+)
- MenA, 1,4-dihydroxy-2-naphthoate polyprenyltransferase (COG1575; EC 2.5.1.74): LPB138_RS05930 (WP_070236381.1, 299 aa)
  an all-trans-polyprenyl diphosphate + 1,4-dihydroxy-2-naphthoate + H(+) = a 2-demethylmenaquinol + CO2 + diphosphate
- MtnN, Futalosine hydrolase (COG0775; EC 3.2.2.26): LPB138_RS01295 (WP_070235516.1, 244 aa)
  futalosine + H2O = dehypoxanthine futalosine + hypoxanthine
Not found in this genome: MenC (COG1441), MqnA (COG1427), Add (COG1816), MqnD (COG2107)
